Organism: Natronolimnobius baerhuensis. Proteins placed by automatic annotation (unreviewed entries).

Sub-pathway: 2-hydroxy-3-oxobutyl phosphate from D-ribulose 5-phosphate
Step 1 of 1: 3,4-dihydroxy-2-butanone-4-phosphate synthase (EC 4.1.99.12). Genes: B2G88_01480 (A0A202EB69)
  D-ribulose 5-phosphate = (2S)-2-hydroxy-3-oxobutyl phosphate + formate + H(+) [RHEA:18457]

Sub-pathway: riboflavin from 2-hydroxy-3-oxobutyl phosphate and 5-amino-6-(D-ribitylamino)uracil
Step 1 of 2: 6,7-dimethyl-8-ribityllumazine synthase (EC 2.5.1.78). Genes: ribH (B2G88_10165, A0A202E9A3)
  (2S)-2-hydroxy-3-oxobutyl phosphate + 5-amino-6-(D-ribitylamino)uracil = 6,7-dimethyl-8-(1-D-ribityl)lumazine + phosphate + 2 H2O + H(+) [RHEA:26152]

Not placed at a step:
Member: 2,5-diamino-6-(ribosylamino)-4(3H)-pyrimidinone 5'-phosphate reductase (EC 1.1.1.302). Genes: B2G88_04700 (A0A202ED00)
  2,5-diamino-6-(1-D-ribitylamino)pyrimidin-4(3H)-one 5'-phosphate + NADP(+) = 2,5-diamino-6-(1-D-ribosylamino)pyrimidin-4(3H)-one 5'-phosphate + NADPH + H(+) [RHEA:27278]
  2,5-diamino-6-(1-D-ribitylamino)pyrimidin-4(3H)-one 5'-phosphate + NAD(+) = 2,5-diamino-6-(1-D-ribosylamino)pyrimidin-4(3H)-one 5'-phosphate + NADH + H(+) [RHEA:27274]

Pathway: riboflavin biosynthesis (cofactor biosynthesis) in Natronolimnobius baerhuensis.
